Calvin cycle in Roseicella frigidaeris

Class: Carbohydrate biosynthesis. Proteins placed by automatic annotation (unreviewed entries).

Member: fructose-bisphosphate aldolase (EC 4.1.2.13). Genes: DOO78_19445 (A0A327M3Q7)
  beta-D-fructose 1,6-bisphosphate = D-glyceraldehyde 3-phosphate + dihydroxyacetone phosphate [RHEA:14729]
